GMP biosynthesis in Actinacidiphila paucisporea

Class: Purine metabolism. Proteins placed by automatic annotation (unreviewed entries).

Sub-pathway: GMP from XMP (L-Gln route)
Step 1 of 1: GMP synthase (glutamine-hydrolyzing) (EC 6.3.5.2). Genes: guaA (SAMN05216499_101206, A0A1M6U0L1)
  XMP + L-glutamine + ATP + H2O = GMP + L-glutamate + AMP + diphosphate + 2 H(+) [RHEA:11680]
